Organism: Zea mays
Source: MapMan bin assignment (PLAZA 5.0)

Subgroup 1 (1):
LOC100191509

N-acetylglucosamine transferase (1):
- LOC100381672 (uncharacterized LOC100381672)

Subgroup 3 (3):
- LOC100281382 (protein-O-fucosyltransferase 1)
- LOC100382271 (O-fucosyltransferase family protein)
- Zm00001eb040420

MapMan bin: Protein modification > glycosylation > O-linked glycosylation > serine/threonine O-linked glycosylation
Identifier: 18.1.2.2
Parent bin: Protein modification > glycosylation > O-linked glycosylation
Child terms with annotated genes: Protein modification > glycosylation > O-linked glycosylation > serine/threonine O-linked glycosylation > O-fucosyltransferase (SPY) (1); Protein modification > glycosylation > O-linked glycosylation > serine/threonine O-linked glycosylation > N-acetylglucosamine transferase (SEC) (1); Protein modification > glycosylation > O-linked glycosylation > serine/threonine O-linked glycosylation > O-fucosyltransferase (OFT1) (3)
